Organism: Cucumis sativus
Source: MapMan bin assignment (MapMan store resource 536)

Genes assigned to this bin (1):
- csav3_6g015340

MapMan bin: Cytoskeleton organisation > microtubular network > microtubule Tubulin heterodimer formation > Augmin gamma-Tubulin Ring Complex recruiting complex > component AUG2
Identifier: 20.1.2.2.2
Parent bin: Cytoskeleton organisation > microtubular network > microtubule Tubulin heterodimer formation > Augmin gamma-Tubulin Ring Complex recruiting complex
